Organism: Rattus norvegicus (translated from human by orthology)
Evidence: text mining, prediction, high-throughput screens or automatic expansion of pathway diagrams; not curated as such by hand

Text-mined or predicted regulation:
- Prkacb acts on [this gene product] [NetworKIN; PMID 17570479]
- Transcription factors without a cited paper, each regulates transcription of [this gene product]: A0A0G2JXN7, Batf, Bcl11a, Chd2, Ebf1, Ep300, Mef2a, Mef2c, Nfkb1, Pax5, Rad21, Sp1, Usf2 [ENCODE-distal]; A0A8I5ZMQ8, E2f4, Esr1, Fos, Foxa1, Gata3, Hnf4a, Mitf, Tal1, Tfap2c, Tp53 [PAZAR, DoRothEA confidence D]; E2f5, Sox10 [ReMap, DoRothEA confidence D]; Spi1 [ARACNe-GTEx, ENCODE-distal, PAZAR, DoRothEA confidence D]

Target: Pygl
Identifier: P09811
Protein name: Glycogen phosphorylase, liver form